Organism: Duffyella gerundensis. Proteins placed by automatic annotation (unreviewed entries).

Other members. Genes: lspA (EM595_0682, A0A0U5L281)

Pathway: lipoprotein biosynthesis (signal peptide cleavage) (protein modification) in Duffyella gerundensis.
